A KEGG organism pathway
Organism: Weissella hellenica (Prokaryotes > Bacteria > Bacilli > Weissella)
Derived from the reference map by orthology, which does not show that the pathway is active here.

Reactions
L-Leucine <=> 4-Methyl-2-oxopentanoate. L-Leucine + 2-Oxoglutarate <=> 4-Methyl-2-oxopentanoate + L-Glutamate (R01090, EC 2.6.1.42). Catalysed by branched-chain amino acid aminotransferase: EFA59_00830.
Enzyme N6-(dihydrolipoyl)lysine => Enzyme N6-(lipoyl)lysine. Enzyme N6-(dihydrolipoyl)lysine + NAD+ <=> Enzyme N6-(lipoyl)lysine + NADH + H+ (R07618, EC 1.8.1.4). Catalysed by dihydrolipoyl dehydrogenase: lpdA (EFA59_05125).
Acetyl-CoA + Acetoacetyl-CoA => (S)-3-Hydroxy-3-methylglutaryl-CoA. (S)-3-Hydroxy-3-methylglutaryl-CoA + CoA <=> Acetyl-CoA + H2O + Acetoacetyl-CoA (R01978, EC 2.3.3.10). Catalysed by hydroxymethylglutaryl-CoA synthase: EFA59_05770.
L-Valine <=> 3-Methyl-2-oxobutanoic acid. L-Valine + 2-Oxoglutarate <=> 3-Methyl-2-oxobutanoic acid + L-Glutamate (R01214, EC 2.6.1.42). Catalysed by branched-chain amino acid aminotransferase: EFA59_00830.
L-Isoleucine <=> (S)-3-Methyl-2-oxopentanoic acid. L-Isoleucine + 2-Oxoglutarate <=> (S)-3-Methyl-2-oxopentanoic acid + L-Glutamate (R02199, EC 2.6.1.42). Catalysed by branched-chain amino acid aminotransferase: EFA59_00830.

The pathway described above: Valine, leucine and isoleucine degradation - Weissella hellenica
KEGG pathway whe00280
Class: Metabolism > Amino acid metabolism
